A KEGG organism pathway
Organism: Alcaligenes ammonioxydans (Prokaryotes > Bacteria > Betaproteobacteria > Alcaligenes)
Genes are placed on KEGG's reference pathway by orthology. The organism may not use every step.

[Reaction sequence 1]
1. Pyruvate + Thiamin diphosphate => 2-(alpha-Hydroxyethyl)thiamine diphosphate. Pyruvate + Thiamin diphosphate <=> 2-(alpha-Hydroxyethyl)thiamine diphosphate + CO2 (R00014, EC 1.2.4.1). Catalysed by pyruvate dehydrogenase E1 component: aceE (FE795_09690).
2. 2-(alpha-Hydroxyethyl)thiamine diphosphate + Enzyme N6-(lipoyl)lysine <=> [Dihydrolipoyllysine-residue acetyltransferase] S-acetyldihydrolipoyllysine + Thiamin diphosphate (R03270, EC 1.2.4.1). Catalysed by pyruvate dehydrogenase E1 component: aceE.
3. [Dihydrolipoyllysine-residue acetyltransferase] S-acetyldihydrolipoyllysine <=> Acetyl-CoA + Enzyme N6-(dihydrolipoyl)lysine. Acetyl-CoA + Enzyme N6-(dihydrolipoyl)lysine <=> CoA + [Dihydrolipoyllysine-residue acetyltransferase] S-acetyldihydrolipoyllysine (R02569, EC 2.3.1.12). Catalysed by pyruvate dehydrogenase E2 component (dihydrolipoyllysine-residue acetyltransferase): aceF (FE795_09685).
- Alternative to steps 1-3: Pyruvate => Acetyl-CoA. Pyruvate + CoA + NAD+ <=> Acetyl-CoA + CO2 + NADH + H+ (R00209, EC 1.2.1.104). Catalysed by pyruvate dehydrogenase E1 component: aceE; dihydrolipoyl dehydrogenase: lpdA (FE795_04915), lpdA (FE795_09680), FE795_09720; pyruvate dehydrogenase E2 component (dihydrolipoyllysine-residue acetyltransferase): aceF.
4. Enzyme N6-(dihydrolipoyl)lysine <=> Enzyme N6-(lipoyl)lysine. Enzyme N6-(dihydrolipoyl)lysine + NAD+ <=> Enzyme N6-(lipoyl)lysine + NADH + H+ (R07618, EC 1.8.1.4). Catalysed by dihydrolipoyl dehydrogenase: lpdA, FE795_09720.

[Reaction sequence 2]
1. Acetyl-CoA <=> Acetyl phosphate. Acetyl-CoA + Orthophosphate <=> CoA + Acetyl phosphate (R00230, EC 2.3.1.8). Catalysed by phosphate acetyltransferase: FE795_13655.
2. Acetyl phosphate <=> Acetate. ATP + Acetate <=> ADP + Acetyl phosphate (R00315, EC 2.7.2.1). Catalysed by acetate kinase: FE795_13650.

[Reaction sequence 3]
1. Phosphoenolpyruvate + CO2 => Oxaloacetate. Orthophosphate + Oxaloacetate <=> H2O + Phosphoenolpyruvate + CO2 (R00345, EC 4.1.1.31). Catalysed by phosphoenolpyruvate carboxylase: ppc (FE795_01990).
2. Oxaloacetate <=> (S)-Malate. (S)-Malate + NAD+ <=> Oxaloacetate + NADH + H+ (R00342, EC 1.1.1.37). Catalysed by malate dehydrogenase: FE795_04850.

[Further reactions]
- (S)-Malate <=> Pyruvate + CO2. (S)-Malate + NADP+ <=> Pyruvate + CO2 + NADPH + H+ (R00216, EC 1.1.1.40). Catalysed by malate dehydrogenase (oxaloacetate-decarboxylating)(NADP+): FE795_03980, FE795_04900, FE795_03385.
- Pyruvate <=> Phosphoenolpyruvate. ATP + Pyruvate + H2O <=> AMP + Phosphoenolpyruvate + Orthophosphate (R00199, EC 2.7.9.2). Catalysed by pyruvate, water dikinase: ppsA (FE795_09550).
- Phosphoenolpyruvate => Pyruvate. ATP + Pyruvate <=> ADP + Phosphoenolpyruvate (R00200, EC 2.7.1.40). Catalysed by pyruvate kinase: pyk (FE795_02580).
- Acetyl phosphate => Acetate. Acetyl phosphate + H2O <=> Acetate + Orthophosphate (R00317, EC 3.6.1.7). Catalysed by acylphosphatase: FE795_00945.
- Acetate <=> Acetyl adenylate. ATP + Acetate <=> Diphosphate + Acetyl adenylate (R00316, EC 6.2.1.1). Catalysed by acetyl-CoA synthetase: FE795_04230, acs (FE795_11960).
- Acetyl adenylate <=> Acetyl-CoA. Acetyl adenylate + CoA <=> AMP + Acetyl-CoA (R00236, EC 6.2.1.1). Catalysed by acetyl-CoA synthetase: FE795_04230, acs.
- Acetyl-CoA => Acetoacetyl-CoA. 2 Acetyl-CoA <=> CoA + Acetoacetyl-CoA (R00238, EC 2.3.1.9). Catalysed by acetyl-CoA C-acetyltransferase: FE795_00610, FE795_09775, FE795_12945, FE795_16805.
- Acetyl-CoA => (S)-Malate. (S)-Malate + CoA <=> Acetyl-CoA + H2O + Glyoxylate (R00472, EC 2.3.3.9). Catalysed by malate synthase: FE795_00505.
- Acetate <=> Acetyl-CoA. Succinyl-CoA + Acetate <=> Acetyl-CoA + Succinate (R10343, EC 2.8.3.18). Catalysed by succinyl-CoA:acetate CoA-transferase: FE795_13575.
- Acetyl-CoA => Malonyl-CoA. ATP + Acetyl-CoA + HCO3- <=> ADP + Orthophosphate + Malonyl-CoA (R00742, EC 6.4.1.2). Catalysed by acetyl-CoA carboxylase, biotin carboxylase subunit: accC (FE795_14450); acetyl-CoA carboxylase carboxyl transferase subunit alpha: FE795_04590; acetyl-CoA carboxylase carboxyl transferase subunit beta: FE795_12155; acetyl-CoA carboxylase biotin carboxyl carrier protein: FE795_14455.
- Acetyl-CoA => alpha-Isopropylmalate. alpha-Isopropylmalate + CoA <=> Acetyl-CoA + 3-Methyl-2-oxobutanoic acid + H2O (R01213, EC 2.3.3.13). Catalysed by 2-isopropylmalate synthase: leuA (FE795_00690).
- Pyruvate <=> (R)-Lactate. (R)-Lactate + Quinone <=> Pyruvate + Hydroquinone (R11591, EC 1.1.5.12). Catalysed by D-lactate dehydrogenase (quinone): dld (FE795_02190).
- (R)-Lactate => Pyruvate. (R)-Lactate + 2 Ferricytochrome c <=> Pyruvate + 2 Ferrocytochrome c + 2 H+ (R00197, EC 1.1.2.4). Catalysed by D-lactate dehydrogenase (cytochrome): FE795_11565.
- (R)-Lactate <=> Pyruvate. (R)-Lactate + NAD+ <=> Pyruvate + NADH + H+ (R00704, EC 1.1.1.28). Catalysed by D-lactate dehydrogenase (quinone): dld.
- Phosphoenolpyruvate => Pyruvate. Nucleoside triphosphate + Pyruvate <=> NDP + Phosphoenolpyruvate (R02320, EC 2.7.1.40). Catalysed by pyruvate kinase: pyk.
- (S)-Malate <=> Fumarate. (S)-Malate <=> Fumarate + H2O (R01082, EC 4.2.1.2). Catalysed by fumarate hydratase, class I: FE795_03875; fumarate hydratase, class II: fumC (FE795_08785).
- (S)-Lactate => Pyruvate. (S)-Lactate + 2 Ferricytochrome c <=> Pyruvate + 2 Ferrocytochrome c + 2 H+ (R00196, EC 1.1.2.3). Catalysed by L-lactate dehydrogenase (cytochrome): lldD (FE795_02195), FE795_04700.
- Acetaldehyde <=> Acetyl-CoA. Acetaldehyde + CoA + NAD+ <=> Acetyl-CoA + NADH + H+ (R00228, EC 1.2.1.10). Catalysed by acetaldehyde dehydrogenase: FE795_12910.
- Acetaldehyde <=> Acetate. Acetaldehyde + NAD+ + H2O <=> Acetate + NADH + H+ (R00710, EC 1.2.1.3). Catalysed by aldehyde dehydrogenase (NAD+): FE795_03425.
- Acetaldehyde <=> Acetate. Acetaldehyde + NADP+ + H2O <=> Acetate + NADPH + H+ (R00711, EC 1.2.1.-). Catalysed by aldehyde dehydrogenase: FE795_04785.
- Ethanol <=> Acetaldehyde. Ethanol + NAD+ <=> Acetaldehyde + NADH + H+ (R00754, EC 1.1.1.1). Catalysed by S-(hydroxymethyl)glutathione dehydrogenase / alcohol dehydrogenase: FE795_16305; alcohol dehydrogenase: FE795_04790.
- (R)-S-Lactoylglutathione => (R)-Lactate. (R)-S-Lactoylglutathione + H2O <=> Glutathione + (R)-Lactate (R01736, EC 3.1.2.6). Catalysed by hydroxyacylglutathione hydrolase: gloB (FE795_14055).
- (R)-Lactaldehyde <=> Methylglyoxal. (R)-Lactaldehyde + NAD+ <=> Methylglyoxal + NADH + H+ (R02527, EC 1.1.1.79). Catalysed by glyoxylate/hydroxypyruvate reductase: FE795_11675.
- (R)-S-Lactoylglutathione <=> Methylglyoxal. (R)-S-Lactoylglutathione <=> Glutathione + Methylglyoxal (R02530, EC 4.4.1.5). Catalysed by lactoylglutathione lyase: gloA (FE795_03360), gloA (FE795_03840), FE795_17175.

The pathway described above: Pyruvate metabolism - Alcaligenes ammonioxydans
KEGG pathway aamm00620
Class: Metabolism > Carbohydrate metabolism

[Modules complete in this genome]
- Phosphate acetyltransferase-acetate kinase pathway, acetyl-CoA => acetate (M00579)
- CAM (Crassulacean acid metabolism), dark (M00168)
- Pyruvate oxidation, pyruvate => acetyl-CoA (M00307)
